Sphingolipid metabolism in Scleroderma citrinum Foug A

Class: Lipid metabolism. Proteins placed by automatic annotation (unreviewed entries).

Member: sphingolipid 4-desaturase (EC 1.14.19.17). Genes: SCLCIDRAFT_1218113 (A0A0C3DSH3)
  an N-acylsphinganine + 2 Fe(II)-[cytochrome b5] + O2 + 2 H(+) = an N-acylsphing-4-enine + 2 Fe(III)-[cytochrome b5] + 2 H2O [RHEA:46544]
Other members. Genes: SCLCIDRAFT_1211589 (A0A0C3EDE1), SCLCIDRAFT_14609 (A0A0C3EEB5)
